Organism: Ovis aries

Ligands in cell-cell communication lists:
1. CXCL6: listed by ConnectomeDB2025; inferred from the human pair; PMID 10593335, 9692902
2. CXCL8 (Interleukin-8): listed by ConnectomeDB2025; inferred from the human pair; PMID 10188995, 11511101, 1379593, 15282370, 8137938, 8626516, 8702798, 8940121
3. MIF (Macrophage migration inhibitory factor): listed by ConnectomeDB2025; inferred from the human pair; PMID 17435771
4. PPBP: listed by ConnectomeDB2025; inferred from the human pair; PMID 8137938, 8195702

Receptor: ENSOARG00020025600